# Cell cycle - Caulobacter - Novosphingobium sp. PP1Y
KEGG pathway npp04112
Organism: Novosphingobium sp. PP1Y (Prokaryotes > Bacteria > Alphaproteobacteria > Novosphingobium)
Projected from a reference pathway through KEGG orthologs, so not all of it need apply to this organism.
Class: Cellular Processes > Cell growth and death

Interactions and regulation (reference wiring, genes placed by orthology)
Key: -> activation, -| inhibition, => induced expression, =| repressed expression, --- binding, -+- dissociation, ..> indirect effect, -/- lost interaction, ... state change.
PP1Y_AT33855 [dnaA] => PP1Y_AT19378 [dnaB]
PP1Y_AT21094 [lon] -| PP1Y_AT28066 [ccrM]
the complex of PP1Y_AT18657 [clpP] + PP1Y_AT18664 [clpX] -| PP1Y_AT970 [ctrA]
the complex of PP1Y_AT18657 [clpP] + PP1Y_AT18664 [clpX] -| PP1Y_AT30372 [cpdR]
PP1Y_AT970 [ctrA] => PP1Y_AT35485 [divK]; PP1Y_AT7498 [ftsQ]; PP1Y_AT7520 [ftsZ]; PP1Y_AT7504 [ftsA]; PP1Y_AT7441 [ftsW]; PP1Y_AT7453 [murG]; PP1Y_AT28066 [ccrM]; PP1Y_AT26706 [flp] group (PP1Y_AT26706 [flp], PP1Y_AT29579 [flp], PP1Y_AT29582 [flp], PP1Y_Mpl5038 [flp])
PP1Y_AT35485 [divK] -| PP1Y_AT30850 [cckA]
PP1Y_AT30850 [cckA] -> PP1Y_AT18742 [chpT] (phosphorylation)
PP1Y_AT18742 [chpT] -> PP1Y_AT970 [ctrA] (phosphorylation)
PP1Y_AT18742 [chpT] -| PP1Y_AT30372 [cpdR] (phosphorylation)

Genes
PP1Y_AT21094: ATP-dependent Lon protease [K01338; EC 3.4.21.53]
PP1Y_AT18657: ATP-dependent Clp protease, protease subunit [K01358; EC 3.4.21.92]
PP1Y_AT33855: chromosomal replication initiator protein [K02313]
PP1Y_AT19378: replicative DNA helicase [K02314; EC 5.6.2.3]
PP1Y_AT7453: UDP-N-acetylglucosamine--N-acetylmuramyl-(pentapeptide) pyrophosphoryl-undecaprenol N-acetylglucosamine transferase [K02563; EC 2.4.1.227]
PP1Y_AT26706: pilus subunit protein PilA [K02651]
PP1Y_AT29579: hypothetical protein [K02651]
PP1Y_AT29582: conserved hypothetical protein [K02651]
PP1Y_Mpl5038: hypothetical protein [K02651]
PP1Y_AT7520: cell division protein FtsZ [K03531]
PP1Y_AT18664: ATP-dependent Clp protease ATP-binding subunit ClpX [K03544]
PP1Y_AT7441: cell division protein FtsW [K03588; EC 2.4.99.28]
PP1Y_AT7498: cell division protein FtsQ [K03589]
PP1Y_AT7504: cell division protein FtsA [K03590]
PP1Y_AT35485: two-component system, PleD family, response regulator DivK [K11443]
PP1Y_AT14164: regulator of sigma E protease [K11749; EC 3.4.24.-]
PP1Y_AT28066: DNA methylase N-4/N-6 [K13581; EC 2.1.1.72]
PP1Y_AT970: DNA-binding response regulator CtrA [K13584]
PP1Y_AT30850: two-component response regulator [K13587; EC 2.7.13.3]
PP1Y_AT18742: conserved hypothetical protein [K13588]
PP1Y_AT30372: response regulator receiver domain-containing protein [K13589]
